Purine nucleoside salvage in Rhodnius prolixus

Class: Purine metabolism. Proteins placed by automatic annotation (unreviewed entries).

Member: purine-nucleoside phosphorylase (EC 2.4.2.1). Genes: RPRC009460 (T1HZJ0)
  inosine + phosphate = alpha-D-ribose 1-phosphate + hypoxanthine [RHEA:27646]
  guanosine + phosphate = alpha-D-ribose 1-phosphate + guanine [RHEA:13233]
  2'-deoxyguanosine + phosphate = 2-deoxy-alpha-D-ribose 1-phosphate + guanine [RHEA:27738]
  2'-deoxyinosine + phosphate = 2-deoxy-alpha-D-ribose 1-phosphate + hypoxanthine [RHEA:27750]
